Pathway: Protein export - Formosa sp. Hel1_33_131
KEGG pathway for03060
Organism: Formosa sp. Hel1_33_131 (Prokaryotes > Bacteria > Bacteroidota > Formosa)
Projected from a reference pathway through KEGG orthologs, so not all of it need apply to this organism.
Class: Genetic Information Processing > Folding, sorting and degradation

Genes
FORMB_07070: preprotein translocase subunit SecY [K03076]
FORMB_21400: preprotein translocase subunit SecE [K03073]
FORMB_16340: hypothetical protein [K03075]
FORMB_18350: preprotein translocase subunit SecD [K12257]
FORMB_03540: preprotein translocase subunit YajC [K03210]
FORMB_01990: inner membrane protein translocase component YidC, long form [K03217]
FORMB_02170: preprotein translocase subunit SecA [K03070; EC 7.4.2.8]
FORMB_18190: signal recognition particle, subunit Ffh SRP54 [K03106; EC 3.6.5.4]
FORMB_00140: Bacteria_small_SRP [K01983]
FORMB_03670: signal recognition particle receptor protein FtsY [K03110]
FORMB_05970: twin-arginine translocation protein TatA [K03116]
FORMB_12780: twin-arginine translocation protein TatA [K03116]
FORMB_02040: preprotein translocase subunit TatC [K03118]
FORMB_01540: signal peptidase I [K03100; EC 3.4.21.89]
FORMB_10010: signal peptidase II, A8 family [K03101; EC 3.4.23.36]
FORMB_15320: signal peptidase II, A8 family [K03101; EC 3.4.23.36]
